A KEGG organism pathway
Organism: Thermotoga maritima MSB8 (Prokaryotes > Bacteria > Thermotogota > Thermotoga)
The steps and any description are KEGG's general ones. This genome's genes are matched to them by orthology.

## Reactions
  D-Ribose 5-phosphate + D-Glyceraldehyde 3-phosphate + L-Glutamine => Pyridoxal phosphate. D-Ribose 5-phosphate + D-Glyceraldehyde 3-phosphate + L-Glutamine <=> Pyridoxal phosphate + L-Glutamate + 3 H2O + Orthophosphate (R10089, EC 4.3.3.6). Catalysed by pyridoxal 5'-phosphate synthase pdxS subunit: THEMA_02325; pyridoxal 5'-phosphate synthase pdxT subunit: THEMA_02330.
  O-Phospho-4-hydroxy-L-threonine => 4-Hydroxy-L-threonine. O-Phospho-4-hydroxy-L-threonine + H2O <=> 4-Hydroxy-L-threonine + Orthophosphate (R05086, EC 4.2.3.1). Catalysed by threonine synthase: THEMA_01945.

This pathway is Vitamin B6 metabolism - Thermotoga maritima MSB8.
KEGG pathway tmi00750
Class: Metabolism > Metabolism of cofactors and vitamins

## Modules complete in this genome
  Pyridoxal phosphate biosynthesis, R5P + glyceraldehyde-3P + glutamine => pyridoxal-P (M00916)
